Tropane, piperidine and pyridine alkaloid biosynthesis - Triticum dicoccoides (wild emmer wheat)
KEGG pathway tdc00960
Organism: Triticum dicoccoides (wild emmer wheat) (Eukaryotes > Plants > Monocots > Grass family)
The steps and any description are KEGG's general ones. This genome's genes are matched to them by orthology.
Class: Metabolism > Biosynthesis of other secondary metabolites

Reactions:
* Cadaverine => 5-Aminopentanal. Cadaverine + H2O + Oxygen <=> 5-Aminopentanal + Ammonia + Hydrogen peroxide (R06740, EC 1.4.3.21). Catalysed by primary-amine oxidase: 119284637, 119292832, 119353081, 119355470, 119362157, 119364598.
* L-Phenylalanine <=> Phenylpyruvate. L-Phenylalanine + 2-Oxoglutarate <=> Phenylpyruvate + L-Glutamate (R00694, EC 2.6.1.1, 2.6.1.5, 2.6.1.9). Catalysed by aspartate aminotransferase, chloroplastic: 119318325, 119323469; tyrosine aminotransferase: 119285752, 119295535, 119316485, 119318133, 119322784, 119323644, 119331696, 119335162, 119363173; histidinol-phosphate aminotransferase: 119317607, 119322131; aspartate aminotransferase, cytoplasmic: 119269062, 119277054; aspartate aminotransferase, mitochondrial: 119319280, 119322700, 119330792, 119338875; bifunctional aspartate aminotransferase and glutamate/aspartate-prephenate aminotransferase: 119280710, 119345275.
* N-Methylputrescine => 1-Methylpyrrolinium. N-Methylputrescine + Oxygen + H+ <=> 1-Methylpyrrolinium + Hydrogen peroxide + Ammonia (R04027, EC 1.4.3.21). Catalysed by primary-amine oxidase: 119284637, 119292832, 119353081, 119355470, 119362157, 119364598.
* Tropinone => Tropine. Tropine + NADP+ <=> Tropinone + NADPH + H+ (R02832, EC 1.1.1.206). Catalysed by tropinone reductase I: 119269910, 119269911, 119272940, 119272949, 119277921, 119282057, 119283869, 119283871, 119283873, 119283876, 119285246, 119285248, 119286130, 119289380, 119289381, 119289421, 119290854, 119290856, 119295700, 119298898, 119306753, 119306754, 119306831, 119306833, 119307189, 119311699, 119311707, 119337303, 119349453, 119355724, 119356728, 119359697, 119368027, 119368521.
